Pathway: Porphyrin metabolism - Desulfuromonas soudanensis
KEGG pathway des00860
Organism: Desulfuromonas soudanensis (Prokaryotes > Bacteria > Thermodesulfobacteriota > Desulfuromonas)
Projected from a reference pathway through KEGG orthologs, so not all of it need apply to this organism.
Class: Metabolism > Metabolism of cofactors and vitamins

Porphyrins are a group of chemical compounds with the backbone ring structure consisting of four linked pyrrole units. Metal complexes of porphyrins, as well as those of corrinoids with the one-carbon shorter ring structure, play important biological roles. They include iron-containing heme, magnesium-containing chlorophyll, nickel-containing coenzyme F430 and cobalt-containing cobamide (such as vitamin B12 coenzyme) as shown in this map.

## Cobalamin biosynthesis, cobyrinate a,c-diamide => cobalamin (module M00122, complete in this genome)
1) Cob(II)yrinate a,c diamide => Adenosyl cobyrinate a,c diamide. 2 ATP + 2 Cob(II)yrinate a,c diamide + [Reduced NADPH---hemoprotein reductase] <=> 2 Triphosphate + 2 Adenosyl cobyrinate a,c diamide + [Oxidized NADPH---hemoprotein reductase] (R12184, EC 2.5.1.17). Catalysed by cob(I)alamin adenosyltransferase: DSOUD_0612, DSOUD_3461.
2) Adenosyl cobyrinate a,c diamide => Adenosyl cobyrinate hexaamide. Adenosyl cobyrinate a,c diamide + 4 L-Glutamine + 4 ATP + 4 H2O <=> Adenosyl cobyrinate hexaamide + 4 L-Glutamate + 4 Orthophosphate + 4 ADP (R05225, EC 6.3.5.10). Catalysed by adenosylcobyric acid synthase: cbiH_cbiP (DSOUD_0630).
3) Adenosyl cobyrinate hexaamide => Adenosyl cobinamide. ATP + Adenosyl cobyrinate hexaamide + (R)-1-Aminopropan-2-ol <=> ADP + Orthophosphate + Adenosyl cobinamide (R07302, EC 6.3.1.10). Catalysed by adenosylcobinamide-phosphate synthase: cbiB (DSOUD_0631).
4) Adenosyl cobinamide => Adenosyl cobinamide phosphate. Adenosyl cobinamide + ATP <=> Adenosyl cobinamide phosphate + ADP (R05221, EC 2.7.1.156). Catalysed by adenosylcobinamide kinase / adenosylcobinamide-phosphate guanylyltransferase: cobU (DSOUD_0613). Alternatively: Adenosyl cobinamide + GTP <=> Adenosyl cobinamide phosphate + GDP (R06558, EC 2.7.1.156). Catalysed by adenosylcobinamide kinase / adenosylcobinamide-phosphate guanylyltransferase: cobU.
  Alternative to steps 3-4: Adenosyl cobyrinate hexaamide => Adenosyl cobinamide phosphate. Adenosyl cobyrinate hexaamide + D-1-Aminopropan-2-ol O-phosphate + ATP <=> Adenosyl cobinamide phosphate + ADP + Orthophosphate (R06529, EC 6.3.1.10). Catalysed by adenosylcobinamide-phosphate synthase: cbiB.
5) Adenosyl cobinamide phosphate => Adenosine-GDP-cobinamide. Adenosyl cobinamide phosphate + GTP <=> Adenosine-GDP-cobinamide + Diphosphate (R05222, EC 2.7.7.62). Catalysed by adenosylcobinamide kinase / adenosylcobinamide-phosphate guanylyltransferase: cobU.
6) New starting compound: Dimethylbenzimidazole => N1-(5-Phospho-alpha-D-ribosyl)-5,6-dimethylbenzimidazole. Nicotinate D-ribonucleotide + Dimethylbenzimidazole <=> Nicotinate + N1-(5-Phospho-alpha-D-ribosyl)-5,6-dimethylbenzimidazole + H+ (R04148, EC 2.4.2.21). Catalysed by nicotinate-nucleotide--dimethylbenzimidazole phosphoribosyltransferase: cobT (DSOUD_0614).
7) N1-(5-Phospho-alpha-D-ribosyl)-5,6-dimethylbenzimidazole => alpha-Ribazole. N1-(5-Phospho-alpha-D-ribosyl)-5,6-dimethylbenzimidazole + H2O <=> alpha-Ribazole + Orthophosphate (R04594, EC 3.1.3.73). Catalysed by alpha-ribazole phosphatase: cobC (DSOUD_0616).
8) Adenosine-GDP-cobinamide + alpha-Ribazole => Cobamide coenzyme. Cobamide coenzyme + GMP <=> Adenosine-GDP-cobinamide + alpha-Ribazole (R05223, EC 2.7.8.26). Catalysed by adenosylcobinamide-GDP ribazoletransferase: cobS (DSOUD_0615).

## Siroheme biosynthesis, glutamyl-tRNA => siroheme (module M00846, complete in this genome)
1) L-Glutamyl-tRNA(Glu) => (S)-4-Amino-5-oxopentanoate. L-Glutamyl-tRNA(Glu) + NADPH + H+ <=> (S)-4-Amino-5-oxopentanoate + tRNA(Glu) + NADP+ (R04109, EC 1.2.1.70). Catalysed by glutamyl-tRNA reductase: hemA (DSOUD_3160).
2) (S)-4-Amino-5-oxopentanoate => 5-Aminolevulinate. 5-Aminolevulinate <=> (S)-4-Amino-5-oxopentanoate (R02272, EC 5.4.3.8). Catalysed by glutamate-1-semialdehyde 2,1-aminomutase: hemL (DSOUD_0247).
3) 5-Aminolevulinate => Porphobilinogen. 2 5-Aminolevulinate <=> Porphobilinogen + 2 H2O (R00036, EC 4.2.1.24). Catalysed by porphobilinogen synthase: hemB (DSOUD_3163).
4) Porphobilinogen => Hydroxymethylbilane. 4 Porphobilinogen + H2O <=> Hydroxymethylbilane + 4 Ammonia (R00084, EC 2.5.1.61). Catalysed by hydroxymethylbilane synthase: hemC (DSOUD_3161).
5) Hydroxymethylbilane => Uroporphyrinogen III. Hydroxymethylbilane <=> Uroporphyrinogen III + H2O (R03165, EC 4.2.1.75). Catalysed by uroporphyrinogen III methyltransferase / synthase: hemD (DSOUD_3162).
6) Uroporphyrinogen III => Precorrin 2. 2 S-Adenosyl-L-methionine + Uroporphyrinogen III <=> 2 S-Adenosyl-L-homocysteine + Precorrin 2 (R03194, EC 2.1.1.107). Catalysed by uroporphyrinogen III methyltransferase / synthase: hemD.
7) Precorrin 2 => Sirohydrochlorin. Precorrin 2 + NAD+ <=> Sirohydrochlorin + NADH + H+ (R03947, EC 1.3.1.76). Catalysed by precorrin-2 dehydrogenase: cysG (DSOUD_3158).
8) Sirohydrochlorin => Siroheme. Siroheme + 2 H+ <=> Fe2+ + Sirohydrochlorin (R02864, EC 4.99.1.4). Catalysed by sirohydrochlorin ferrochelatase: DSOUD_0619.

## Cobalamin biosynthesis, anaerobic, uroporphyrinogen III => sirohydrochlorin => cobyrinate a,c-diamide (module M00924, partly present)
1) Uroporphyrinogen III => Precorrin 2. Reaction R03194 (hemD), as in step 6 of module M00846.
2) Precorrin 2 => Sirohydrochlorin. Reaction R03947 (cysG), as in step 7 of module M00846.
3) Sirohydrochlorin => Cobalt-sirohydrochlorin. Reaction R05807. No gene is listed for this step.
4) Cobalt-sirohydrochlorin => Cobalt-factor III. Cobalt-sirohydrochlorin + S-Adenosyl-L-methionine <=> Cobalt-factor III + S-Adenosyl-L-homocysteine (R05808, EC 2.1.1.151). Catalysed by precorrin-2/cobalt-factor-2 C20-methyltransferase: cbiL (DSOUD_0627).
5) Cobalt-factor III => Cobalt-precorrin 4. Reaction R11580. No gene is listed for this step.
6) Cobalt-precorrin 4 => Cobalt-precorrin 5A. Cobalt-precorrin 4 + S-Adenosyl-L-methionine <=> Cobalt-precorrin 5A + S-Adenosyl-L-homocysteine (R05810, EC 2.1.1.271). Catalysed by precorrin-4/cobalt-precorrin-4 C11-methyltransferase: cbiF (DSOUD_0628), DSOUD_2051.
7) Cobalt-precorrin 5A => Cobalt-precorrin 5B. Cobalt-precorrin 5A + H2O <=> Cobalt-precorrin 5B + Acetaldehyde (R07772, EC 3.7.1.12). Catalysed by cobalt-precorrin 5A hydrolase: cbiG (DSOUD_0629).
8) Cobalt-precorrin 5B => Cobalt-precorrin 6. Cobalt-precorrin 5B + S-Adenosyl-L-methionine <=> Cobalt-precorrin 6 + S-Adenosyl-L-homocysteine (R07773, EC 2.1.1.195). Catalysed by cobalt-precorrin-5B (C1)-methyltransferase: cbiD (DSOUD_0625).
9) Cobalt-precorrin 6 => Cobalt-dihydro-precorrin 6. Reaction R05812. No gene is listed for this step.
10) Cobalt-dihydro-precorrin 6 => Cobalt-precorrin 7. Cobalt-dihydro-precorrin 6 + S-Adenosyl-L-methionine <=> Cobalt-precorrin 7 + S-Adenosyl-L-homocysteine + CO2 (R07774, EC 2.1.1.196). Catalysed by precorrin-6B C5,15-methyltransferase / cobalt-precorrin-6B C5,C15-methyltransferase: cbiET (DSOUD_0626).
11) Cobalt-precorrin 7 => Cobalt-precorrin 8. Cobalt-precorrin 7 + S-Adenosyl-L-methionine <=> Cobalt-precorrin 8 + S-Adenosyl-L-homocysteine (R07775, EC 2.1.1.289). Catalysed by precorrin-6B C5,15-methyltransferase / cobalt-precorrin-6B C5,C15-methyltransferase: cbiET.
12) Cobalt-precorrin 8 <=> Cobyrinate (R05814, EC 5.4.99.60). Catalysed by precorrin-8X/cobalt-precorrin-8 methylmutase: cbiC (DSOUD_0620).
13) Cobyrinate => Cob(II)yrinate a,c diamide. Cobyrinate + 2 L-Glutamine + 2 ATP + 2 H2O <=> Cob(II)yrinate a,c diamide + 2 L-Glutamate + 2 ADP + 2 Orthophosphate (R05815, EC 6.3.5.11). Catalysed by cobyrinic acid a,c-diamide synthase: cbiA (DSOUD_0617).

## Heme biosynthesis, plants and bacteria, glutamate => heme (module M00121, partly present)
1) L-Glutamate => L-Glutamyl-tRNA(Glu). tRNA(Glu) + L-Glutamate + ATP <=> L-Glutamyl-tRNA(Glu) + Diphosphate + AMP (R05578, EC 6.1.1.17). Catalysed by glutamyl-tRNA synthetase: gltX (DSOUD_1804).
2) L-Glutamyl-tRNA(Glu) => (S)-4-Amino-5-oxopentanoate. Reaction R04109 (hemA), as in step 1 of module M00846.
3) (S)-4-Amino-5-oxopentanoate => 5-Aminolevulinate. Reaction R02272 (hemL), as in step 2 of module M00846.
4) 5-Aminolevulinate => Porphobilinogen. Reaction R00036 (hemB), as in step 3 of module M00846.
5) Porphobilinogen => Hydroxymethylbilane. Reaction R00084 (hemC), as in step 4 of module M00846.
6) Hydroxymethylbilane => Uroporphyrinogen III. Reaction R03165 (hemD), as in step 5 of module M00846.
7) Uroporphyrinogen III => Coproporphyrinogen III. Uroporphyrinogen III <=> Coproporphyrinogen III + 4 CO2 (R03197, EC 4.1.1.37). Catalysed by uroporphyrinogen decarboxylase: hemE (DSOUD_2663).
8) Coproporphyrinogen III => Protoporphyrinogen IX. Reaction R03220 or R06895. No gene is listed for this step.
9) Protoporphyrinogen IX => Protoporphyrin. Protoporphyrinogen IX + 3 Oxygen <=> Protoporphyrin + 3 Hydrogen peroxide (R03222, EC 1.3.3.4). Catalysed by protoporphyrinogen/coproporphyrinogen III oxidase: hemY (DSOUD_2657).
10) Protoporphyrin => Heme. Protoporphyrin + Fe2+ <=> Heme + 2 H+ (R00310, EC 4.98.1.1). Catalysed by protoporphyrin/coproporphyrin ferrochelatase: hemH (DSOUD_2662).

## Heme biosynthesis, bacteria, glutamyl-tRNA => coproporphyrin III => heme (module M00926, partly present)
1) L-Glutamyl-tRNA(Glu) => (S)-4-Amino-5-oxopentanoate. Reaction R04109 (hemA), as in step 1 of module M00846.
2) (S)-4-Amino-5-oxopentanoate => 5-Aminolevulinate. Reaction R02272 (hemL), as in step 2 of module M00846.
3) 5-Aminolevulinate => Porphobilinogen. Reaction R00036 (hemB), as in step 3 of module M00846.
4) Porphobilinogen => Hydroxymethylbilane. Reaction R00084 (hemC), as in step 4 of module M00846.
5) Hydroxymethylbilane => Uroporphyrinogen III. Reaction R03165 (hemD), as in step 5 of module M00846.
6) Uroporphyrinogen III => Coproporphyrinogen III. Reaction R03197 (hemE), as in step 7 of module M00121.
7) Coproporphyrinogen III => Coproporphyrin III. Coproporphyrinogen III + 3 Oxygen <=> Coproporphyrin III + 3 Hydrogen peroxide (R04178, EC 1.3.3.15). Catalysed by protoporphyrinogen/coproporphyrinogen III oxidase: hemY.
8) Coproporphyrin III => Fe-coproporphyrin III. Fe-coproporphyrin III + 2 H+ <=> Coproporphyrin III + Fe2+ (R11329, EC 4.99.1.9). Catalysed by protoporphyrin/coproporphyrin ferrochelatase: hemH.
9) Fe-coproporphyrin III => Heme. Reaction R11522. No gene is listed for this step.

## Cobalamin biosynthesis, aerobic, uroporphyrinogen III => precorrin 2 => cobyrinate a,c-diamide (module M00925, partly present)
1) Uroporphyrinogen III => Precorrin 2. Reaction R03194 (hemD), as in step 6 of module M00846.
2) Precorrin 2 => Precorrin 3A. S-Adenosyl-L-methionine + Precorrin 2 <=> S-Adenosyl-L-homocysteine + Precorrin 3A + H+ (R03948, EC 2.1.1.130). Catalysed by precorrin-2/cobalt-factor-2 C20-methyltransferase: cbiL.
3) Precorrin 3A => Precorrin 3B. Reaction R05217. No gene is listed for this step.
4) Precorrin 3B => Precorrin 4. Reaction R05180. No gene is listed for this step.
5) Precorrin 4 => Precorrin 5. S-Adenosyl-L-methionine + Precorrin 4 <=> S-Adenosyl-L-homocysteine + Precorrin 5 (R05181, EC 2.1.1.133). Catalysed by precorrin-4/cobalt-precorrin-4 C11-methyltransferase: cbiF, DSOUD_2051.
6) Precorrin 5 => Precorrin 6X. Reaction R05219. No gene is listed for this step.
7) Precorrin 6X => Precorrin 6Y. Reaction R05150. No gene is listed for this step.
8) Precorrin 6Y => Precorrin 8X. 2 S-Adenosyl-L-methionine + Precorrin 6Y <=> 2 S-Adenosyl-L-homocysteine + Precorrin 8X + CO2 (R05149, EC 2.1.1.132). Catalysed by precorrin-6B C5,15-methyltransferase / cobalt-precorrin-6B C5,C15-methyltransferase: cbiET.
9) Precorrin 8X <=> Hydrogenobyrinate (R05177, EC 5.4.99.61). Catalysed by precorrin-8X/cobalt-precorrin-8 methylmutase: cbiC.
10) Hydrogenobyrinate => Hydrogenobyrinate a,c diamide. Hydrogenobyrinate + 2 L-Glutamine + 2 ATP + 2 H2O <=> Hydrogenobyrinate a,c diamide + 2 Orthophosphate + 2 L-Glutamate + 2 ADP (R05224, EC 6.3.5.9). Catalysed by cobyrinic acid a,c-diamide synthase: cbiA.
11) Hydrogenobyrinate a,c diamide => Cob(II)yrinate a,c diamide. Reaction R05227. No gene is listed for this step.

## Further reactions
  Fe-coproporphyrin III => Heme. Fe-coproporphyrin III + 2 S-Adenosyl-L-methionine <=> Heme + 2 CO2 + 2 5'-Deoxyadenosine + 2 L-Methionine (R12002, EC 1.3.98.6). Catalysed by AdoMet-dependent heme synthase: DSOUD_2664.
  Cob(I)yrinate a,c diamide => Adenosyl cobyrinate a,c diamide. Cob(I)yrinate a,c diamide + ATP <=> Adenosyl cobyrinate a,c diamide + Triphosphate (R05220, EC 2.5.1.17). Catalysed by cob(I)alamin adenosyltransferase: DSOUD_0612, DSOUD_3461.
  Uroporphyrinogen I => Coproporphyrinogen I. Uroporphyrinogen I <=> Coproporphyrinogen I + 4 CO2 (R04972, EC 4.1.1.37). Catalysed by uroporphyrinogen decarboxylase: hemE.
  Heme => Heme O. Heme + H2O + trans,trans-Farnesyl diphosphate <=> Heme O + Diphosphate (R07411, EC 2.5.1.141). Catalysed by heme o synthase: ctaB (DSOUD_0983).
  Cob(I)alamin => Cobamide coenzyme. ATP + Cob(I)alamin <=> Triphosphate + Cobamide coenzyme (R01492, EC 2.5.1.17). Catalysed by cob(I)alamin adenosyltransferase: DSOUD_0612, DSOUD_3461.
  L-Threonine O-3-phosphate => D-1-Aminopropan-2-ol O-phosphate. L-Threonine O-3-phosphate <=> D-1-Aminopropan-2-ol O-phosphate + CO2 (R06530, EC 4.1.1.81). Catalysed by threonine-phosphate decarboxylase: cobD (DSOUD_0633).
  Cobinamide => Adenosyl cobinamide. ATP + Cobinamide <=> Triphosphate + Adenosyl cobinamide (R07268, EC 2.5.1.17). Catalysed by cob(I)alamin adenosyltransferase: DSOUD_0612, DSOUD_3461.
  Aminoimidazole ribotide => 5-Hydroxybenzimidazole. Aminoimidazole ribotide + S-Adenosyl-L-methionine + Reduced acceptor <=> 5-Hydroxybenzimidazole + 5'-Deoxyadenosine + L-Methionine + Formate + Ammonia + Orthophosphate + Acceptor (R11919, EC 4.1.99.23). Catalysed by 5-hydroxybenzimidazole synthase: thiC-2 (DSOUD_0618).

## Modules complete in this genome
  Cobalamin biosynthesis, cobyrinate a,c-diamide => cobalamin (M00122)
  Siroheme biosynthesis, glutamyl-tRNA => siroheme (M00846)
